A KEGG organism pathway
Organism: Leisingera sp. NJS204 (Prokaryotes > Bacteria > Alphaproteobacteria > Leisingera)
The steps and any description are KEGG's general ones. This genome's genes are matched to them by orthology.

## Reaction sequence 1 (genes listed for only part of it)
Step 1: L-Glutamate => 4-Aminobutanoate. Reaction R00261. No gene is listed for this step.
Step 2: 4-Aminobutanoate <=> Succinate semialdehyde. 4-Aminobutanoate + Pyruvate <=> Succinate semialdehyde + L-Alanine (R10178, EC 2.6.1.96). Catalysed by 4-aminobutyrate---pyruvate transaminase: ETW24_13310.
Step 3: Succinate semialdehyde => Succinate. Succinate semialdehyde + NAD+ + H2O <=> Succinate + NADH + H+ (R00713, EC 1.2.1.16). Catalysed by succinate-semialdehyde dehydrogenase / glutarate-semialdehyde dehydrogenase: ETW24_01320, ETW24_16940. Alternatively: Succinate semialdehyde + NADP+ + H2O <=> Succinate + NADPH + H+ (R00714, EC 1.2.1.16, 1.2.1.79). Catalysed by succinate-semialdehyde dehydrogenase / glutarate-semialdehyde dehydrogenase: ETW24_01320, ETW24_16940.

## Further reactions
  L-Glutamate <=> Ammonia + 2-Oxoglutarate. L-Glutamate + NAD+ + H2O <=> 2-Oxoglutarate + Ammonia + NADH + H+ (R00243, EC 1.4.1.3). Catalysed by glutamate dehydrogenase (NAD(P)+): ETW24_13785.
  L-Glutamate <=> Ammonia + 2-Oxoglutarate. L-Glutamate + NADP+ + H2O <=> 2-Oxoglutarate + Ammonia + NADPH + H+ (R00248, EC 1.4.1.13, 1.4.1.3). Catalysed by glutamate dehydrogenase (NAD(P)+): ETW24_13785; glutamate synthase (NADPH) large chain: gltB (ETW24_19520); glutamate synthase (NADPH) small chain: ETW24_19530.
  L-Glutamine + 2-Oxoglutarate => L-Glutamate. 2 L-Glutamate + NADP+ <=> L-Glutamine + 2-Oxoglutarate + NADPH + H+ (R00114, EC 1.4.1.13). Catalysed by glutamate synthase (NADPH) large chain: gltB; glutamate synthase (NADPH) small chain: ETW24_19530.
  L-Glutamate => L-Glutamine. ATP + L-Glutamate + Ammonia <=> ADP + Orthophosphate + L-Glutamine (R00253, EC 6.3.1.2). Catalysed by glutamine synthetase: ETW24_11975, ETW24_11985, ETW24_14910, ETW24_04400, ETW24_04505, glnA (ETW24_10700).
  L-Glutamine => Ammonia + L-Glutamate. L-Glutamine + H2O <=> L-Glutamate + Ammonia (R00256, EC 3.5.1.2, 6.3.5.5). Catalysed by carbamoyl-phosphate synthase large subunit: carB (ETW24_06235); carbamoyl-phosphate synthase small subunit: carA (ETW24_14320); phosphoribosylformylglycinamidine synthase subunit PurQ / glutaminase: purQ (ETW24_11215).
  L-Glutamine => Carbamoyl phosphate. 2 ATP + L-Glutamine + HCO3- + H2O <=> 2 ADP + Orthophosphate + L-Glutamate + Carbamoyl phosphate (R00575, EC 6.3.5.5). Catalysed by carbamoyl-phosphate synthase large subunit: carB; carbamoyl-phosphate synthase small subunit: carA.
  L-Glutamine => D-Glucosamine 6-phosphate. L-Glutamine + D-Fructose 6-phosphate <=> L-Glutamate + D-Glucosamine 6-phosphate (R00768, EC 2.6.1.16). Catalysed by glutamine---fructose-6-phosphate transaminase (isomerizing): glmS (ETW24_12865).
  L-Glutamine => 5-Phosphoribosylamine. 5-Phosphoribosylamine + Diphosphate + L-Glutamate <=> L-Glutamine + 5-Phospho-alpha-D-ribose 1-diphosphate + H2O (R01072, EC 2.4.2.14). Catalysed by amidophosphoribosyltransferase: ETW24_12525.
  (S)-1-Pyrroline-5-carboxylate <=> L-Glutamate. (S)-1-Pyrroline-5-carboxylate + NAD+ + 2 H2O <=> L-Glutamate + NADH + H+ (R00707, EC 1.2.1.88). Catalysed by RHH-type transcriptional regulator, proline utilization regulon repressor / proline dehydrogenase / delta 1-pyrroline-5-carboxylate dehydrogenase: putA (ETW24_11850).
  (S)-1-Pyrroline-5-carboxylate <=> L-Glutamate. (S)-1-Pyrroline-5-carboxylate + NADP+ + 2 H2O <=> L-Glutamate + NADPH + H+ (R00708, EC 1.2.1.88). Catalysed by RHH-type transcriptional regulator, proline utilization regulon repressor / proline dehydrogenase / delta 1-pyrroline-5-carboxylate dehydrogenase: putA.
  Pyruvate => L-Alanine. L-Alanine + NAD+ + H2O <=> Pyruvate + Ammonia + NADH + H+ (R00396, EC 1.4.1.1). Catalysed by alanine dehydrogenase: ald (ETW24_03245).
  L-Alanine => Pyruvate. L-Alanine + Glyoxylate <=> Pyruvate + Glycine (R00369, EC 2.6.1.44). Catalysed by alanine-glyoxylate transaminase / serine-glyoxylate transaminase / serine-pyruvate transaminase: ETW24_21895.
  L-Aspartate <=> Oxaloacetate. L-Aspartate + 2-Oxoglutarate <=> Oxaloacetate + L-Glutamate (R00355, EC 2.6.1.1). Catalysed by aspartate aminotransferase: ETW24_21540, ETW24_07545, ETW24_22855; aspartate aminotransferase: ETW24_16785.
  L-Aspartate => Oxaloacetate. L-Aspartate + H2O + Oxygen <=> Oxaloacetate + Ammonia + Hydrogen peroxide (R00357, EC 1.4.3.16). Catalysed by L-aspartate oxidase: ETW24_16400.
  L-Aspartate => Fumarate. L-Aspartate <=> Fumarate + Ammonia (R00490, EC 4.3.1.1). Catalysed by aspartate ammonia-lyase: ETW24_05540.
  L-Aspartate <=> D-Aspartate (R00491, EC 5.1.1.13). Catalysed by aspartate racemase: ETW24_00545.
  L-Aspartate => N6-(1,2-Dicarboxyethyl)-AMP. GTP + IMP + L-Aspartate <=> GDP + Orthophosphate + N6-(1,2-Dicarboxyethyl)-AMP (R01135, EC 6.3.4.4). Catalysed by adenylosuccinate synthase: ETW24_06675.
  N6-(1,2-Dicarboxyethyl)-AMP => Fumarate. N6-(1,2-Dicarboxyethyl)-AMP <=> Fumarate + AMP (R01083, EC 4.3.2.2). Catalysed by adenylosuccinate lyase: ETW24_10745.
  L-Aspartate => N-Carbamoyl-L-aspartate. Carbamoyl phosphate + L-Aspartate <=> Orthophosphate + N-Carbamoyl-L-aspartate (R01397, EC 2.1.3.2). Catalysed by aspartate carbamoyltransferase catalytic subunit: ETW24_03795.
  L-Aspartate => N-(L-Arginino)succinate. ATP + L-Citrulline + L-Aspartate <=> AMP + Diphosphate + N-(L-Arginino)succinate (R01954, EC 6.3.4.5). Catalysed by argininosuccinate synthase: ETW24_19855.
  N-(L-Arginino)succinate => Fumarate. N-(L-Arginino)succinate <=> Fumarate + L-Arginine (R01086, EC 4.3.2.1). Catalysed by argininosuccinate lyase: argH (ETW24_04010).

This pathway is Alanine, aspartate and glutamate metabolism - Leisingera sp. NJS204.
KEGG pathway lej00250
Class: Metabolism > Amino acid metabolism
